L-methionine biosynthesis via de novo pathway in Brachyspira pilosicoli 95/1000

Class: Amino-acid biosynthesis. Proteins placed by automatic annotation (unreviewed entries).

Sub-pathway: L-homoserine from L-aspartate
Step 1 of 3: aspartate kinase (EC 2.7.2.4). Genes: BP951000_0941 (D8ICR6)
  L-aspartate + ATP = 4-phospho-L-aspartate + ADP [RHEA:23776]
Step 2 of 3: aspartate-semialdehyde dehydrogenase (EC 1.2.1.11). Genes: asd (BP951000_1169, D8IDD5)
  L-aspartate 4-semialdehyde + phosphate + NADP(+) = 4-phospho-L-aspartate + NADPH + H(+) [RHEA:24284]
Step 3 of 3: homoserine dehydrogenase (EC 1.1.1.3). Genes: BP951000_0061 (D8I9V3)
  L-homoserine + NADP(+) = L-aspartate 4-semialdehyde + NADPH + H(+) [RHEA:15761]

Sub-pathway: L-methionine from L-homocysteine (MetH route)
Step 1 of 1: methionine synthase (EC 2.1.1.13). Genes: metH (BP951000_0380, D8IB62)
  (6S)-5-methyl-5,6,7,8-tetrahydrofolate + L-homocysteine = (6S)-5,6,7,8-tetrahydrofolate + L-methionine [RHEA:11172]

Sub-pathway: O-acetyl-L-homoserine from L-homoserine
Step 1 of 1: homoserine O-acetyltransferase (EC 2.3.1.31). Genes: metX (BP951000_1735, D8IEZ3)
  L-homoserine + acetyl-CoA = O-acetyl-L-homoserine + CoA [RHEA:13701]
